A KEGG organism pathway
Organism: Methylosinus sp. C49 (Prokaryotes > Bacteria > Alphaproteobacteria > Methylosinus)
The steps and any description are KEGG's general ones. This genome's genes are matched to them by orthology.

Reactions
L-Selenocysteine => L-Alanine + Hydrogen selenide. L-Selenocysteine + Reduced acceptor <=> Hydrogen selenide + L-Alanine + Acceptor (R03599, EC 4.4.1.16). Catalysed by cysteine desulfurase / selenocysteine lyase: MSC49_04280, MSC49_23460.
Selenate => Adenylyl selenate. ATP + Selenate <=> Diphosphate + Adenylyl selenate (R04929, EC 2.7.7.4). Catalysed by bifunctional enzyme CysN/CysC: MSC49_11750; sulfate adenylyltransferase subunit 2: cysD (MSC49_11740).
L-Selenocystathionine => Selenohomocysteine. L-Selenocystathionine + H2O <=> Selenohomocysteine + Ammonia + Pyruvate (R04941, EC 4.4.1.13). Catalysed by cysteine-S-conjugate beta-lyase: metC (MSC49_24560).
Selenohomocysteine => L-Selenomethionine. Selenohomocysteine + 5-Methyltetrahydropteroyltri-L-glutamate <=> L-Selenomethionine + Tetrahydropteroyltri-L-glutamate (R09365, EC 2.1.1.13). Catalysed by 5-methyltetrahydrofolate--homocysteine methyltransferase: metH (MSC49_35210).
L-Selenomethionine => Methaneselenol. L-Selenomethionine + H2O <=> Methaneselenol + Ammonia + 2-Oxobutanoate (R04770, EC 4.4.1.11). Catalysed by methionine-gamma-lyase: mdeA (MSC49_19060).
L-Selenomethionine => Selenomethionyl-tRNA(Met). ATP + L-Selenomethionine + tRNA(Met) <=> AMP + Diphosphate + Selenomethionyl-tRNA(Met) (R04773, EC 6.1.1.10). Catalysed by methionyl-tRNA synthetase: metG (MSC49_24240).
Selenite => Hydrogen selenide. Hydrogen selenide + 3 NADP+ + 3 H2O <=> Selenite + 3 NADPH + 5 H+ (R03596, EC 1.8.1.9). Catalysed by thioredoxin reductase (NADPH): MSC49_14830, trxB (MSC49_29120).
Methylselenic acid => Methaneselenol. 2 NADPH + 2 H+ + Methylselenic acid <=> 2 NADP+ + 2 H2O + Methaneselenol (R09372, EC 1.8.1.9). Catalysed by thioredoxin reductase (NADPH): MSC49_14830, trxB.

This pathway is Selenocompound metabolism - Methylosinus sp. C49.
KEGG pathway mecq00450
Class: Metabolism > Metabolism of other amino acids
